Pathway: Amino sugar and nucleotide sugar metabolism - Osmia lignaria (orchard mason bee)
KEGG pathway olg00520
Organism: Osmia lignaria (orchard mason bee) (Eukaryotes > Animals > Insects > Hymenoptera)
The steps and any description are KEGG's general ones. This genome's genes are matched to them by orthology.
Class: Metabolism > Glycan biosynthesis and metabolism

[UDP-Glc biosynthesis, Glc => UDP-Glc (module M00549, complete in this genome)]
Step 1: alpha-D-Glucose => alpha-D-Glucose 6-phosphate. ATP + alpha-D-Glucose <=> ADP + alpha-D-Glucose 6-phosphate (R01786, EC 2.7.1.1). Catalysed by hexokinase: 117603672.
Step 2: alpha-D-Glucose 6-phosphate <=> D-Glucose 1-phosphate. D-Glucose 1-phosphate <=> alpha-D-Glucose 6-phosphate (R00959, EC 5.4.2.2). Catalysed by phosphoglucomutase: 117610462; phosphoglucomutase / phosphopentomutase: 117601196.
Step 3: D-Glucose 1-phosphate <=> UDP-glucose. UTP + D-Glucose 1-phosphate <=> Diphosphate + UDP-glucose (R00289, EC 2.7.7.9). Catalysed by UTP--glucose-1-phosphate uridylyltransferase: 117606809.

[UDP-GlcNAc biosynthesis, GlcNAc => UDP-GlcNAc (module M01003, complete in this genome)]
Step 1: N-Acetyl-D-glucosamine => N-Acetyl-D-glucosamine 6-phosphate. ATP + N-Acetyl-D-glucosamine <=> ADP + N-Acetyl-D-glucosamine 6-phosphate (R01201, EC 2.7.1.59). Catalysed by N-acetylglucosamine kinase: 117603938.
Step 2: N-Acetyl-D-glucosamine 6-phosphate <=> N-Acetyl-alpha-D-glucosamine 1-phosphate (R08193, EC 5.4.2.3). Catalysed by phosphoacetylglucosamine mutase: 117604874.
Step 3: N-Acetyl-alpha-D-glucosamine 1-phosphate => UDP-N-acetyl-alpha-D-glucosamine. UTP + N-Acetyl-alpha-D-glucosamine 1-phosphate <=> Diphosphate + UDP-N-acetyl-alpha-D-glucosamine (R00416, EC 2.7.7.23). Catalysed by UDP-N-acetylglucosamine/UDP-N-acetylgalactosamine diphosphorylase: 117610168.

[GDP-Man biosynthesis, Man => GDP-Man (module M01015, complete in this genome)]
Step 1: D-Mannose => D-Mannose 6-phosphate. ATP + D-Mannose <=> ADP + D-Mannose 6-phosphate (R01326, EC 2.7.1.1). Catalysed by hexokinase: 117603672.
Step 2: D-Mannose 6-phosphate <=> D-Mannose 1-phosphate (R01818, EC 5.4.2.8). Catalysed by phosphomannomutase: 117604908.
Step 3: D-Mannose 1-phosphate <=> GDP-mannose. GTP + D-Mannose 1-phosphate <=> Diphosphate + GDP-mannose (R00885, EC 2.7.7.13). Catalysed by mannose-1-phosphate guanylyltransferase: 117609469, 117610170.

[UDP-Gal biosynthesis, Gal => UDP-Gal (module M00554, complete in this genome)]
Step 1: alpha-D-Galactose => alpha-D-Galactose 1-phosphate. ATP + alpha-D-Galactose <=> ADP + alpha-D-Galactose 1-phosphate (R01092, EC 2.7.1.6). Catalysed by galactokinase: 117600486, 117610190.
Step 2: alpha-D-Galactose 1-phosphate <=> UDP-alpha-D-galactose. UDP-glucose + alpha-D-Galactose 1-phosphate <=> D-Glucose 1-phosphate + UDP-alpha-D-galactose (R00955, EC 2.7.7.12). Catalysed by UDPglucose--hexose-1-phosphate uridylyltransferase: 117600932.

[UDP-Xyl/L-Ara biosynthesis, UDP-Glc => UDP-Xyl => UDP-L-Ala (module M00997, partly present)]
Step 1: UDP-glucose => UDP-glucuronate. UDP-glucose + H2O + 2 NAD+ <=> UDP-glucuronate + 2 NADH + 2 H+ (R00286, EC 1.1.1.22). Catalysed by UDPglucose 6-dehydrogenase: 117611654.
Step 2: UDP-glucuronate => UDP-D-xylose. UDP-glucuronate <=> UDP-D-xylose + CO2 (R01384, EC 4.1.1.35). Catalysed by UDP-glucuronate decarboxylase: 117605889.
Step 3: UDP-D-xylose <=> UDP-L-arabinose. Reaction R01473. No gene is listed for this step.

[Further reactions]
  D-Fructose 6-phosphate => D-Glucosamine 6-phosphate. L-Glutamine + D-Fructose 6-phosphate <=> L-Glutamate + D-Glucosamine 6-phosphate (R00768, EC 2.6.1.16). Catalysed by glutamine---fructose-6-phosphate transaminase (isomerizing): 117601490.
  N-Acetyl-alpha-D-galactosamine 1-phosphate <=> UDP-N-acetyl-D-galactosamine. UTP + N-Acetyl-alpha-D-galactosamine 1-phosphate <=> Diphosphate + UDP-N-acetyl-D-galactosamine (R10183, EC 2.7.7.83). Catalysed by UDP-N-acetylglucosamine/UDP-N-acetylgalactosamine diphosphorylase: 117610168.
  D-Fructose 6-phosphate <=> D-Mannose 6-phosphate. D-Mannose 6-phosphate <=> D-Fructose 6-phosphate (R00772, EC 5.3.1.8). Catalysed by mannose-6-phosphate isomerase: 117608533.
  UDP-glucose <=> UDP-alpha-D-galactose (R00291, EC 5.1.3.2). Catalysed by UDP-glucose 4-epimerase: 117606890, 117607619.
  D-Glucosamine 6-phosphate => D-Fructose 6-phosphate. D-Glucosamine 6-phosphate + H2O <=> D-Fructose 6-phosphate + Ammonia (R00765, EC 3.5.99.6). Catalysed by glucosamine-6-phosphate deaminase: 117605808.
  UDP-N-acetyl-alpha-D-glucosamine => Chitin. UDP-N-acetyl-alpha-D-glucosamine + Chitin <=> UDP + Chitin (R02335, EC 2.4.1.16). Catalysed by chitin synthase: 117601211, 117601814.
  Chitin => N-Acetyl-D-glucosamine. Chitin + H2O <=> N-Acetyl-D-glucosamine + Chitin (R01206, EC 3.2.1.14). Catalysed by chitinase: 117602846, 117609637, 117610106, 117610284, 117611848, 117604473.
  N-Acetyl-D-glucosamine 6-phosphate => D-Glucosamine 6-phosphate. N-Acetyl-D-glucosamine 6-phosphate + H2O <=> D-Glucosamine 6-phosphate + Acetate (R02059, EC 3.5.1.25). Catalysed by N-acetylglucosamine-6-phosphate deacetylase: 117611751.
  D-Glucosamine => D-Glucosamine 6-phosphate. ATP + D-Glucosamine <=> ADP + D-Glucosamine 6-phosphate (R01961, EC 2.7.1.1). Catalysed by hexokinase: 117603672.
  Chitin => Chitobiose. Chitin + H2O <=> Chitobiose + Chitin (R02334, EC 3.2.1.14). Catalysed by chitinase: 117602846, 117609637, 117610106, 117610284, 117611848, 117604473.
  Chitobiose => N-Acetyl-D-glucosamine. Chitobiose + H2O <=> 2 N-Acetyl-D-glucosamine (R00022, EC 3.2.1.52). Catalysed by hexosaminidase: 117606143.
  alpha-D-Glucose 6-phosphate <=> beta-D-Fructose 6-phosphate (R02740, EC 5.3.1.9). Catalysed by glucose-6-phosphate isomerase: 117608543.
  alpha-D-Glucose 6-phosphate <=> D-Fructose 6-phosphate (R13199, EC 5.3.1.9). Catalysed by glucose-6-phosphate isomerase: 117608543.
  GDP-L-fucose <=> GDP-4-dehydro-6-deoxy-D-mannose. GDP-L-fucose + NADP+ <=> GDP-4-dehydro-6-deoxy-D-mannose + NADPH + H+ (R05692, EC 1.1.1.271). Catalysed by GDP-L-fucose synthase: 117609085.
  D-Fructose => D-Fructose 6-phosphate. ATP + D-Fructose <=> ADP + D-Fructose 6-phosphate (R00760, EC 2.7.1.1). Catalysed by hexokinase: 117603672.
  N-Acetyl-D-galactosamine => N-Acetyl-alpha-D-galactosamine 1-phosphate. N-Acetyl-D-galactosamine + ATP <=> N-Acetyl-alpha-D-galactosamine 1-phosphate + ADP (R08967, EC 2.7.1.157). Catalysed by N-acetylgalactosamine kinase: 117606196.

[Other genes on the map]
  117603070: N-acylneuraminate-9-phosphatase [K01097; EC 3.1.3.29]
  117601550: N-acetylneuraminate lyase-like [K01639; EC 4.1.3.3]
  117601551: N-acetylneuraminate lyase-like [K01639; EC 4.1.3.3]
  117607190: NADH-cytochrome b5 reductase-like isoform X1 [K00326; EC 1.6.2.2]
  117610376: NADH-cytochrome b5 reductase 2 isoform X1 [K00326; EC 1.6.2.2]
  117605321: cytochrome b5 reductase 4 isoform X1 [K00326; EC 1.6.2.2]
  117600974: GDP-mannose 4,6 dehydratase [K01711; EC 4.2.1.47]

[Modules complete in this genome]
  UDP-Glc biosynthesis, Glc => UDP-Glc (M00549)
  UDP-Gal biosynthesis, Gal => UDP-Gal (M00554)
  UDP-GlcNAc biosynthesis, GlcNAc => UDP-GlcNAc (M01003)
  GDP-Man biosynthesis, Man => GDP-Man (M01015)
  GDP-Man biosynthesis, Fru-6P => GDP-Man (M01000)
